Purine synthesis in Ruminococcus bromii ATCC 27255
Subsystem of AGORA2 Ruminococcus bromii ATCC 27255, a genome-scale metabolic model of Ruminococcus bromii ATCC 27255, version 2.01. It holds 11 reactions and 11 genes.

1. adenylsuccinate lyase (ADSL1r), EC 4.3.2.2
   N6-(1,2-Dicarboxyethyl)-AMP <=> AMP + Fumarate  (cytosol)
   Genes: RBATCC27255_RS06340

2. adenylosuccinate lyase (ADSL2r), EC 4.3.2.2
   (S)-2-[5-Amino-1-(5-phospho-D-ribosyl)imidazole-4-carboxamido]succinate <=> 5-Amino-1-(5-Phospho-D-ribosyl)imidazole-4-carboxamide + Fumarate  (cytosol)
   Genes: RBATCC27255_RS06340

3. Phosphoribosylaminoimidazolecarboxamide Formyltransferase (AICART), EC 2.1.2.3
   10-Formyltetrahydrofolate + 5-Amino-1-(5-Phospho-D-ribosyl)imidazole-4-carboxamide <=> 5-Formamido-1-(5-phospho-D-ribosyl)imidazole-4-carboxamide + 5,6,7,8-Tetrahydrofolate  (cytosol)
   Genes: RBATCC27255_RS02290 and RBATCC27255_RS02290

4. IMP Cyclohydrolase (IMPC), EC 2.1.2.3, 3.5.4.10
   H2O + IMP <=> 5-Formamido-1-(5-phospho-D-ribosyl)imidazole-4-carboxamide  (cytosol)
   Genes: RBATCC27255_RS02290 and RBATCC27255_RS02290

5. Glutamine Phosphoribosyldiphosphate Amidotransferase (GLUPRT), EC 2.4.2.14
   L-glutamine + H2O + 5-Phospho-alpha-D-ribose 1-diphosphate => L-glutamate + Diphosphate + 5-Phospho-beta-D-ribosylamine  (cytosol)
   Genes: RBATCC27255_RS02310 or RBATCC27255_RS01975 or RBATCC27255_RS06345

6. phosphoribosylglycinamide synthetase (PRAGS), EC 6.3.4.13
   ATP + Glycine + 5-Phospho-beta-D-ribosylamine => ADP + N1-(5-Phospho-D-ribosyl)glycinamide + H+ + phosphate  (cytosol)
   Genes: RBATCC27255_RS02285

7. phosphoribosylglycinamide formyltransferase, irreversible (GARFTi), EC 2.1.2.2
   10-Formyltetrahydrofolate + N1-(5-Phospho-D-ribosyl)glycinamide => N2-Formyl-N1-(5-phospho-D-ribosyl)glycinamide + H+ + 5,6,7,8-Tetrahydrofolate  (cytosol)
   Genes: RBATCC27255_RS02300

8. Phosphoribosylformylglycinamidine Synthase (PRFGS), EC 6.3.5.3
   ATP + N2-Formyl-N1-(5-phospho-D-ribosyl)glycinamide + L-glutamine + H2O => ADP + 2-(Formamido)-N1-(5-phospho-D-ribosyl)acetamidine + L-glutamate + H+ + phosphate  (cytosol)
   Genes: RBATCC27255_RS04340 and unknown gene and RBATCC27255_RS04340

9. phosphoribosylaminoimidazole synthase (PRAIS), EC 6.3.3.1
   ATP + 2-(Formamido)-N1-(5-phospho-D-ribosyl)acetamidine => ADP + 5-amino-1-(5-phospho-D-ribosyl)imidazole + 2 H+ + phosphate  (cytosol)
   Genes: RBATCC27255_RS02305

10. Phosphoribosylaminoimidazole carboxylase (AIRC4), EC 4.1.1.21
   5-amino-1-(5-phospho-D-ribosyl)imidazole + ATP + Bicarbonate => 5-amino-1-(5-phospho-D-ribosyl)imidazole-4-carboxylate + ADP + H+ + phosphate  (cytosol)
   Genes: RBATCC27255_RS02315 and unknown gene

11. phosphoribosylaminoimidazolesuccinocarboxamide synthase (PRASCSi), EC 6.3.2.6
   5-amino-1-(5-phospho-D-ribosyl)imidazole-4-carboxylate + L-aspartate + ATP => (S)-2-[5-Amino-1-(5-phospho-D-ribosyl)imidazole-4-carboxamido]succinate + ADP + H+ + phosphate  (cytosol)
   Genes: RBATCC27255_RS06350